Fatty acid biosynthesis - Aquimarina rhodophyticola
KEGG pathway arho00061
Organism: Aquimarina rhodophyticola (Prokaryotes > Bacteria > Bacteroidota > Aquimarina)
Genes are placed on KEGG's reference pathway by orthology. The organism may not use every step.
Only part of this genome's gene assignments is listed here.
Class: Metabolism > Lipid metabolism

[Reactions]
  Acetyl-[acyl-carrier protein] + Malonyl-[acyl-carrier protein] => Acetoacetyl-[acp]. Acetyl-[acyl-carrier protein] + Malonyl-[acyl-carrier protein] <=> Acetoacetyl-[acp] + CO2 + Acyl-carrier protein (R04355, EC 2.3.1.179, 2.3.1.41). Catalysed by 3-oxoacyl-[acyl-carrier-protein] synthase I: ACE939_04905, ACE939_05660; 3-oxoacyl-[acyl-carrier-protein] synthase II: fabF (ACE939_13515).
  Butyryl-[acp] + Malonyl-[acyl-carrier protein] => 3-Oxohexanoyl-[acp]. Butyryl-[acp] + Malonyl-[acyl-carrier protein] <=> 3-Oxohexanoyl-[acp] + CO2 + Acyl-carrier protein (R04952, EC 2.3.1.179, 2.3.1.41). Catalysed by 3-oxoacyl-[acyl-carrier-protein] synthase I: ACE939_04905, ACE939_05660; 3-oxoacyl-[acyl-carrier-protein] synthase II: fabF.
  Hexanoyl-[acp] + Malonyl-[acyl-carrier protein] => 3-Oxooctanoyl-[acp]. Hexanoyl-[acp] + Malonyl-[acyl-carrier protein] <=> 3-Oxooctanoyl-[acp] + CO2 + Acyl-carrier protein (R04957, EC 2.3.1.179, 2.3.1.41). Catalysed by 3-oxoacyl-[acyl-carrier-protein] synthase I: ACE939_04905, ACE939_05660; 3-oxoacyl-[acyl-carrier-protein] synthase II: fabF.
  Octanoyl-[acp] + Malonyl-[acyl-carrier protein] => 3-Oxodecanoyl-[acp]. Octanoyl-[acp] + Malonyl-[acyl-carrier protein] <=> 3-Oxodecanoyl-[acp] + CO2 + Acyl-carrier protein (R04960, EC 2.3.1.179, 2.3.1.41). Catalysed by 3-oxoacyl-[acyl-carrier-protein] synthase I: ACE939_04905, ACE939_05660; 3-oxoacyl-[acyl-carrier-protein] synthase II: fabF.
  Decanoyl-[acp] + Malonyl-[acyl-carrier protein] => 3-Oxododecanoyl-[acp]. Decanoyl-[acp] + Malonyl-[acyl-carrier protein] <=> 3-Oxododecanoyl-[acp] + CO2 + Acyl-carrier protein (R04963, EC 2.3.1.179, 2.3.1.41). Catalysed by 3-oxoacyl-[acyl-carrier-protein] synthase I: ACE939_04905, ACE939_05660; 3-oxoacyl-[acyl-carrier-protein] synthase II: fabF.
  Dodecanoyl-[acyl-carrier protein] + Malonyl-[acyl-carrier protein] => 3-Oxotetradecanoyl-[acp]. Dodecanoyl-[acyl-carrier protein] + Malonyl-[acyl-carrier protein] <=> 3-Oxotetradecanoyl-[acp] + CO2 + Acyl-carrier protein (R04726, EC 2.3.1.179, 2.3.1.41). Catalysed by 3-oxoacyl-[acyl-carrier-protein] synthase I: ACE939_04905, ACE939_05660; 3-oxoacyl-[acyl-carrier-protein] synthase II: fabF.
  Tetradecanoyl-[acp] + Malonyl-[acyl-carrier protein] => 3-Oxohexadecanoyl-[acp]. Tetradecanoyl-[acp] + Malonyl-[acyl-carrier protein] <=> 3-Oxohexadecanoyl-[acp] + CO2 + Acyl-carrier protein (R04968, EC 2.3.1.179, 2.3.1.41). Catalysed by 3-oxoacyl-[acyl-carrier-protein] synthase I: ACE939_04905, ACE939_05660; 3-oxoacyl-[acyl-carrier-protein] synthase II: fabF.
  Acetyl-CoA <=> Malonyl-CoA. ATP + Acetyl-CoA + HCO3- <=> ADP + Orthophosphate + Malonyl-CoA (R00742, EC 6.4.1.2). Catalysed by acetyl-CoA carboxylase, biotin carboxylase subunit: accC (ACE939_03000), accC (ACE939_13785); acetyl-CoA carboxylase carboxyl transferase subunit beta: accD (ACE939_10290); acetyl-CoA carboxylase biotin carboxyl carrier protein: accB (ACE939_13790).
  Acyl-[acyl-carrier protein] + Malonyl-[acyl-carrier protein] => 3-Oxoacyl-[acyl-carrier protein]. Acyl-[acyl-carrier protein] + Malonyl-[acyl-carrier protein] <=> 3-Oxoacyl-[acyl-carrier protein] + CO2 + Acyl-carrier protein (R02768, EC 2.3.1.179, 2.3.1.41). Catalysed by 3-oxoacyl-[acyl-carrier-protein] synthase I: ACE939_04905, ACE939_05660; 3-oxoacyl-[acyl-carrier-protein] synthase II: fabF.
  Hexadecanoyl-[acp] + Malonyl-[acyl-carrier protein] => 3-Oxostearoyl-[acp]. Hexadecanoyl-[acp] + Malonyl-[acyl-carrier protein] <=> 3-Oxostearoyl-[acp] + Acyl-carrier protein + CO2 (R07762, EC 2.3.1.179, 2.3.1.41). Catalysed by 3-oxoacyl-[acyl-carrier-protein] synthase I: ACE939_04905, ACE939_05660; 3-oxoacyl-[acyl-carrier-protein] synthase II: fabF.

[Modules complete in this genome]
  Fatty acid biosynthesis, elongation (M00083)
